AGORA2 Lactobacillus antri DSM 16041: Fatty acid synthesis
Organism: Lactobacillus antri DSM 16041
113 reactions and 9 genes.
Reactions are grouped by the subsystem they have in other AGORA2 strains.

reaction | equation | compartment | EC | gene rule | PMID
3OAS2M3: 2-methylpropionyl-ACPmalonyl-[acyl-carrier-protein] C-acyltransferase (decarboxylating) | 2-methylpropionyl-ACP,isobutyryl-ACP + proton + Malonyl-[acyl-carrier protein] => 4-methyl-3-oxo-pentanoyl-ACP + acyl carrier protein + Carbon dioxide | cytoplasm | 2.3.1.41 | 525309.3.peg.1722 and 525309.3.peg.1726 | -
3OAR4M5: 4-methyl-3-oxo-pentanoyl-ACPNADP+ oxidoreductase | 4-methyl-3-oxo-pentanoyl-ACP + proton + Nicotinamide adenine dinucleotide phosphate - reduced <=> 4-methyl-3-hydroxy-pentanoyl-ACP + Nicotinamide adenine dinucleotide phosphate | cytoplasm | 1.1.1.100 | 525309.3.peg.1723 or 525309.3.peg.1872 or 525309.3.peg.1907 | -
3HAD4M5: 4-methyl-3-hydroxy-pentanoyl-ACP hydro-lyase | 4-methyl-3-hydroxy-pentanoyl-ACP => 4-methyl-trans-pent-2-enoyl-ACP + Water | cytoplasm | 4.2.1.59 | 525309.3.peg.1720 or 525309.3.peg.1728 | -
EAR4M5x: 4-methyl-trans-pent-2-enoyl-ACPNAD+ oxidoreductase (A-specific) | 4-methyl-trans-pent-2-enoyl-ACP + proton + Nicotinamide adenine dinucleotide - reduced => 4-methyl-pentanoyl-ACP + Nicotinamide adenine dinucleotide | cytoplasm | 1.3.1.9 | 525309.3.peg.1716 | -
3OAS4M5: 4-methyl-pentanoyl-ACPmalonyl-[acyl-carrier-protein] C-acyltransferase (decarboxylating) | 4-methyl-pentanoyl-ACP + proton + Malonyl-[acyl-carrier protein] => 6-methyl-3-oxo-heptanoyl-ACP + acyl carrier protein + Carbon dioxide | cytoplasm | 2.3.1.41 | 525309.3.peg.1722 and 525309.3.peg.1726 | -
3OAR6M7: 6-methyl-3-oxo-heptanoyl-ACPNADP+ oxidoreductase | 6-methyl-3-oxo-heptanoyl-ACP + proton + Nicotinamide adenine dinucleotide phosphate - reduced <=> 6-methyl-3-hydroxy-heptanoyl-ACP + Nicotinamide adenine dinucleotide phosphate | cytoplasm | 1.1.1.100 | 525309.3.peg.1723 or 525309.3.peg.1872 or 525309.3.peg.1907 | -
3HAD6M7: 6-methyl-3-hydroxy-heptanoyl-ACP hydro-lyase | 6-methyl-3-hydroxy-heptanoyl-ACP => 6-methyl-trans-hept-2-enoyl-ACP + Water | cytoplasm | 4.2.1.59 | 525309.3.peg.1720 or 525309.3.peg.1728 | -
EAR6M7x: 6-methyl-trans-hept-2-enoyl-ACPNAD+ oxidoreductase (A-specific) | 6-methyl-trans-hept-2-enoyl-ACP + proton + Nicotinamide adenine dinucleotide - reduced => 6-methyl-heptanoyl-ACP + Nicotinamide adenine dinucleotide | cytoplasm | 1.3.1.9 | 525309.3.peg.1716 | -
3OAS6M7: 6-methyl-heptanoyl-ACPmalonyl-[acyl-carrier-protein] C-acyltransferase (decarboxylating) | 6-methyl-heptanoyl-ACP + proton + Malonyl-[acyl-carrier protein] => 8-methyl-3-oxo-nonanoyl-ACP + acyl carrier protein + Carbon dioxide | cytoplasm | 2.3.1.41 | 525309.3.peg.1722 and 525309.3.peg.1726 | -
3OAR8M9: 8-methyl-3-oxo-nonanoyl-ACPNADP+ oxidoreductase | 8-methyl-3-oxo-nonanoyl-ACP + proton + Nicotinamide adenine dinucleotide phosphate - reduced <=> 8-methyl-3-hydroxy-nonanoyl-ACP + Nicotinamide adenine dinucleotide phosphate | cytoplasm | 1.1.1.100 | 525309.3.peg.1723 or 525309.3.peg.1872 or 525309.3.peg.1907 | -
3HAD8M9: 8-methyl-3-hydroxy-nonanoyl-ACP hydro-lyase | 8-methyl-3-hydroxy-nonanoyl-ACP => 8-methyl-trans-non-2-enoyl-ACP + Water | cytoplasm | 4.2.1.59 | 525309.3.peg.1720 or 525309.3.peg.1728 | -
EAR8M9x: 8-methyl-trans-non-2-enoyl-ACPNAD+ oxidoreductase (A-specific) | 8-methyl-trans-non-2-enoyl-ACP + proton + Nicotinamide adenine dinucleotide - reduced => 8-methyl-nonanoyl-ACP + Nicotinamide adenine dinucleotide | cytoplasm | 1.3.1.9 | 525309.3.peg.1716 | -
3OAS8M9: 8-methyl-nonanoyl-ACPmalonyl-[acyl-carrier-protein] C-acyltransferase (decarboxylating) | 8-methyl-nonanoyl-ACP + proton + Malonyl-[acyl-carrier protein] => 10-methyl-3-oxo-undecanoyl-ACP + acyl carrier protein + Carbon dioxide | cytoplasm | 2.3.1.41 | 525309.3.peg.1722 and 525309.3.peg.1726 | -
3OAR10M11: 10-methyl-3-oxo-undecanoyl-ACPNADP+ oxidoreductase | 10-methyl-3-oxo-undecanoyl-ACP + proton + Nicotinamide adenine dinucleotide phosphate - reduced <=> 10-methyl-3-hydroxy-undecanoyl-ACP + Nicotinamide adenine dinucleotide phosphate | cytoplasm | 1.1.1.100 | 525309.3.peg.1723 or 525309.3.peg.1872 or 525309.3.peg.1907 | -
3HAD10M11: 10-methyl-3-hydroxy-undecanoyl-ACP hydro-lyase | 10-methyl-3-hydroxy-undecanoyl-ACP => 10-methyl-trans-undec-2-enoyl-ACP + Water | cytoplasm | 4.2.1.59 | 525309.3.peg.1720 or 525309.3.peg.1728 | -
EAR10M11x: 10-methyl-trans-undec-2-enoyl-ACPNAD+ oxidoreductase (A-specific) | 10-methyl-trans-undec-2-enoyl-ACP + proton + Nicotinamide adenine dinucleotide - reduced => 10-methyl-undecanoyl-ACP + Nicotinamide adenine dinucleotide | cytoplasm | 1.3.1.9 | 525309.3.peg.1716 | -
3OAS10M11: 10-methyl-undecanoyl-ACPmalonyl-[acyl-carrier-protein] C-acyltransferase (decarboxylating) | 10-methyl-undecanoyl-ACP + proton + Malonyl-[acyl-carrier protein] => 12-methyl-3-oxo-tridecanoyl-ACP + acyl carrier protein + Carbon dioxide | cytoplasm | 2.3.1.41 | 525309.3.peg.1722 and 525309.3.peg.1726 | -
3OAR12M13: 12-methyl-3-oxo-tridecanoyl-ACPNADP+ oxidoreductase | 12-methyl-3-oxo-tridecanoyl-ACP + proton + Nicotinamide adenine dinucleotide phosphate - reduced <=> 12-methyl-3-hydroxy-tridecanoyl-ACP + Nicotinamide adenine dinucleotide phosphate | cytoplasm | 1.1.1.100 | 525309.3.peg.1723 or 525309.3.peg.1872 or 525309.3.peg.1907 | -
3HAD12M13: 12-methyl-3-hydroxy-tridecanoyl-ACP hydro-lyase | 12-methyl-3-hydroxy-tridecanoyl-ACP => 12-methyl-trans-tridec-2-enoyl-ACP + Water | cytoplasm | 4.2.1.59 | 525309.3.peg.1720 or 525309.3.peg.1728 | -
EAR12M13x: 12-methyl-trans-tridec-2-enoyl-ACPNAD+ oxidoreductase (A-specific) | 12-methyl-trans-tridec-2-enoyl-ACP + proton + Nicotinamide adenine dinucleotide - reduced => 12-methyl-tridecanoyl-ACP + Nicotinamide adenine dinucleotide | cytoplasm | 1.3.1.9 | 525309.3.peg.1716 | -
3OAS12M13: 12-methyl-tridecanoyl-ACPmalonyl-[acyl-carrier-protein] C-acyltransferase (decarboxylating) | 12-methyl-tridecanoyl-ACP + proton + Malonyl-[acyl-carrier protein] => 14-methyl-3-oxo-pentadecanoyl-ACP + acyl carrier protein + Carbon dioxide | cytoplasm | 2.3.1.41 | 525309.3.peg.1722 and 525309.3.peg.1726 | -
3OAR14M15: 14-methyl-3-oxo-pentadecanoyl-ACPNADP+ oxidoreductase | 14-methyl-3-oxo-pentadecanoyl-ACP + proton + Nicotinamide adenine dinucleotide phosphate - reduced <=> 14-methyl-3-hydroxy-pentadecanoyl-ACP + Nicotinamide adenine dinucleotide phosphate | cytoplasm | 1.1.1.100 | 525309.3.peg.1723 or 525309.3.peg.1872 or 525309.3.peg.1907 | -
3HAD14M15: 14-methyl-3-hydroxy-pentadecanoyl-ACP hydro-lyase | 14-methyl-3-hydroxy-pentadecanoyl-ACP => 14-methyl-trans-pentadec-2-enoyl-ACP + Water | cytoplasm | 4.2.1.59 | 525309.3.peg.1720 or 525309.3.peg.1728 | -
EAR14M15x: 14-methyl-trans-pentadec-2-enoyl-ACPNAD+ oxidoreductase (A-specific) | 14-methyl-trans-pentadec-2-enoyl-ACP + proton + Nicotinamide adenine dinucleotide - reduced => 14-methyl-pentadecanoyl-ACP + Nicotinamide adenine dinucleotide | cytoplasm | 1.3.1.9 | 525309.3.peg.1716 | -
3OAS3M4: 3-methylbutanoyl-ACPmalonyl-[acyl-carrier-protein] C-acyltransferase (decarboxylating) | 3-methylbutanoyl-ACP,isovaleryl-ACP + proton + Malonyl-[acyl-carrier protein] => 5-methyl-3-oxo-hexanoyl-ACP + acyl carrier protein + Carbon dioxide | cytoplasm | 2.3.1.41 | 525309.3.peg.1722 and 525309.3.peg.1726 | -
3OAR5M6: 5-methyl-3-oxo-hexanoyl-ACPNADP+ oxidoreductase | 5-methyl-3-oxo-hexanoyl-ACP + proton + Nicotinamide adenine dinucleotide phosphate - reduced <=> 5-methyl-3-hydroxy-hexanoyl-ACP + Nicotinamide adenine dinucleotide phosphate | cytoplasm | 1.1.1.100 | 525309.3.peg.1723 or 525309.3.peg.1872 or 525309.3.peg.1907 | -
3HAD5M6: 5-methyl-3-hydroxy-hexanoyl-ACP hydro-lyase | 5-methyl-3-hydroxy-hexanoyl-ACP => 5-methyl-trans-hex-2-enoyl-ACP + Water | cytoplasm | 4.2.1.59 | 525309.3.peg.1720 or 525309.3.peg.1728 | -
EAR5M6x: 5-methyl-trans-hex-2-enoyl-ACPNAD+ oxidoreductase (A-specific) | 5-methyl-trans-hex-2-enoyl-ACP + proton + Nicotinamide adenine dinucleotide - reduced => 5-methyl-hexanoyl-ACP + Nicotinamide adenine dinucleotide | cytoplasm | 1.3.1.9 | 525309.3.peg.1716 | -
3OAS5M6: 5-methyl-hexanoyl-ACPmalonyl-[acyl-carrier-protein] C-acyltransferase (decarboxylating) | 5-methyl-hexanoyl-ACP + proton + Malonyl-[acyl-carrier protein] => 7-methyl-3-oxo-octanoyl-ACP + acyl carrier protein + Carbon dioxide | cytoplasm | 2.3.1.41 | 525309.3.peg.1722 and 525309.3.peg.1726 | -
3OAR7M8: 7-methyl-3-oxo-octanoyl-ACPNADP+ oxidoreductase | 7-methyl-3-oxo-octanoyl-ACP + proton + Nicotinamide adenine dinucleotide phosphate - reduced <=> 7-methyl-3-hydroxy-octanoyl-ACP + Nicotinamide adenine dinucleotide phosphate | cytoplasm | 1.1.1.100 | 525309.3.peg.1723 or 525309.3.peg.1872 or 525309.3.peg.1907 | -
3HAD7M8: 7-methyl-3-hydroxy-octanoyl-ACP hydro-lyase | 7-methyl-3-hydroxy-octanoyl-ACP => 7-methyl-trans-oct-2-enoyl-ACP + Water | cytoplasm | 4.2.1.59 | 525309.3.peg.1720 or 525309.3.peg.1728 | -
EAR7M8x: 7-methyl-trans-oct-2-enoyl-ACPNAD+ oxidoreductase (A-specific) | 7-methyl-trans-oct-2-enoyl-ACP + proton + Nicotinamide adenine dinucleotide - reduced => 7-methyl-octanoyl-ACP + Nicotinamide adenine dinucleotide | cytoplasm | 1.3.1.9 | 525309.3.peg.1716 | -
3OAS7M8: 7-methyl-octanoyl-ACPmalonyl-[acyl-carrier-protein] C-acyltransferase (decarboxylating) | 7-methyl-octanoyl-ACP + proton + Malonyl-[acyl-carrier protein] => 9-methyl-3-oxo-decanoyl-ACP + acyl carrier protein + Carbon dioxide | cytoplasm | 2.3.1.41 | 525309.3.peg.1722 and 525309.3.peg.1726 | -
3OAR9M10: 9-methyl-3-oxo-decanoyl-ACPNADP+ oxidoreductase | 9-methyl-3-oxo-decanoyl-ACP + proton + Nicotinamide adenine dinucleotide phosphate - reduced <=> 9-methyl-3-hydroxy-decanoyl-ACP + Nicotinamide adenine dinucleotide phosphate | cytoplasm | 1.1.1.100 | 525309.3.peg.1723 or 525309.3.peg.1872 or 525309.3.peg.1907 | -
3HAD9M10: 9-methyl-3-hydroxy-decanoyl-ACP hydro-lyase | 9-methyl-3-hydroxy-decanoyl-ACP => 9-methyl-trans-dec-2-enoyl-ACP + Water | cytoplasm | 4.2.1.59 | 525309.3.peg.1720 or 525309.3.peg.1728 | -
EAR9M10x: 9-methyl-trans-dec-2-enoyl-ACPNAD+ oxidoreductase (A-specific) | 9-methyl-trans-dec-2-enoyl-ACP + proton + Nicotinamide adenine dinucleotide - reduced => 9-methyl-decanoyl-ACP + Nicotinamide adenine dinucleotide | cytoplasm | 1.3.1.9 | 525309.3.peg.1716 | -
3OAS9M10: 9-methyl-decanoyl-ACPmalonyl-[acyl-carrier-protein] C-acyltransferase (decarboxylating) | 9-methyl-decanoyl-ACP + proton + Malonyl-[acyl-carrier protein] => 11-methyl-3-oxo-dodecanoyl-ACP + acyl carrier protein + Carbon dioxide | cytoplasm | 2.3.1.41 | 525309.3.peg.1722 and 525309.3.peg.1726 | -
3OAR11M12: 11-methyl-3-oxo-dodecanoyl-ACPNADP+ oxidoreductase | 11-methyl-3-oxo-dodecanoyl-ACP + proton + Nicotinamide adenine dinucleotide phosphate - reduced <=> 11-methyl-3-hydroxy-dodecanoyl-ACP + Nicotinamide adenine dinucleotide phosphate | cytoplasm | 1.1.1.100 | 525309.3.peg.1723 or 525309.3.peg.1872 or 525309.3.peg.1907 | -
3HAD11M12: 11-methyl-3-hydroxy-dodecanoyl-ACP hydro-lyase | 11-methyl-3-hydroxy-dodecanoyl-ACP => 11-methyl-trans-dodec-2-enoyl-ACP + Water | cytoplasm | 4.2.1.59 | 525309.3.peg.1720 or 525309.3.peg.1728 | -
EAR11M12x: 11-methyl-trans-dodec-2-enoyl-ACPNAD+ oxidoreductase (A-specific) | 11-methyl-trans-dodec-2-enoyl-ACP + proton + Nicotinamide adenine dinucleotide - reduced => 11-methyl-dodecanoyl-ACP + Nicotinamide adenine dinucleotide | cytoplasm | 1.3.1.9 | 525309.3.peg.1716 | -
3OAS11M12: 11-methyl-dodecanoyl-ACPmalonyl-[acyl-carrier-protein] C-acyltransferase (decarboxylating) | 11-methyl-dodecanoyl-ACP + proton + Malonyl-[acyl-carrier protein] => 13-methyl-3-oxo-tetra-decanoyl-ACP + acyl carrier protein + Carbon dioxide | cytoplasm | 2.3.1.41 | 525309.3.peg.1722 and 525309.3.peg.1726 | -
3OAR13M14: 13-methyl-3-oxo-tetra-decanoyl-ACPNADP+ oxidoreductase | 13-methyl-3-oxo-tetra-decanoyl-ACP + proton + Nicotinamide adenine dinucleotide phosphate - reduced <=> 13-methyl-3-hydroxy-tetra-decanoyl-ACP + Nicotinamide adenine dinucleotide phosphate | cytoplasm | 1.1.1.100 | 525309.3.peg.1723 or 525309.3.peg.1872 or 525309.3.peg.1907 | -
3HAD13M14: 13-methyl-3-hydroxy-tetra-decanoyl-ACP hydro-lyase | 13-methyl-3-hydroxy-tetra-decanoyl-ACP => 13-methyl-trans-tetra-dec-2-enoyl-ACP + Water | cytoplasm | 4.2.1.59 | 525309.3.peg.1720 or 525309.3.peg.1728 | -
EAR13M14x: 13-methyl-trans-tetra-dec-2-enoyl-ACPNAD+ oxidoreductase (A-specific) | 13-methyl-trans-tetra-dec-2-enoyl-ACP + proton + Nicotinamide adenine dinucleotide - reduced => 13-methyl-tetra-decanoyl-ACP + Nicotinamide adenine dinucleotide | cytoplasm | 1.3.1.9 | 525309.3.peg.1716 | -
3OAS13M14: 13-methyl-tetra-decanoyl-ACPmalonyl-[acyl-carrier-protein] C-acyltransferase (decarboxylating) | 13-methyl-tetra-decanoyl-ACP + proton + Malonyl-[acyl-carrier protein] => 15-methyl-3-oxo-hexa-decanoyl-ACP + acyl carrier protein + Carbon dioxide | cytoplasm | 2.3.1.41 | 525309.3.peg.1722 and 525309.3.peg.1726 | -
3OAR15M16: 15-methyl-3-oxo-hexa-decanoyl-ACPNADP+ oxidoreductase | 15-methyl-3-oxo-hexa-decanoyl-ACP + proton + Nicotinamide adenine dinucleotide phosphate - reduced <=> 15-methyl-3-hydroxy-hexa-decanoyl-ACP + Nicotinamide adenine dinucleotide phosphate | cytoplasm | 1.1.1.100 | 525309.3.peg.1723 or 525309.3.peg.1872 or 525309.3.peg.1907 | -
3HAD15M16: 15-methyl-3-hydroxy-hexa-decanoyl-ACP hydro-lyase | 15-methyl-3-hydroxy-hexa-decanoyl-ACP => 15-methyl-trans-hexa-dec-2-enoyl-ACP + Water | cytoplasm | 4.2.1.59 | 525309.3.peg.1720 or 525309.3.peg.1728 | -
EAR15M16x: 15-methyl-trans-hexa-dec-2-enoyl-ACPNAD+ oxidoreductase (A-specific) | 15-methyl-trans-hexa-dec-2-enoyl-ACP + proton + Nicotinamide adenine dinucleotide - reduced => 15-methyl-hexa-decanoyl-ACP + Nicotinamide adenine dinucleotide | cytoplasm | 1.3.1.9 | 525309.3.peg.1716 | -
3OAS4M3O6: 4-methyl-3-oxo-hexanoyl-ACPmalonyl-[acyl-carrier-protein] C-acyltransferase (decarboxylating) | 2-methylbutanoyl-ACP,2-methylbutyryl-ACP + proton + Malonyl-[acyl-carrier protein] => 4-methyl-3-oxo-hexanoyl-ACP + acyl carrier protein + Carbon dioxide | cytoplasm | 2.3.1.41 | 525309.3.peg.1722 and 525309.3.peg.1726 | -
3OAR4M6: 4-methyl-3-oxo-hexanoyl-ACPNADP+ oxidoreductase | 4-methyl-3-oxo-hexanoyl-ACP + proton + Nicotinamide adenine dinucleotide phosphate - reduced <=> 4-methyl-3-hydroxy-hexanoyl-ACP + Nicotinamide adenine dinucleotide phosphate | cytoplasm | 1.1.1.100 | 525309.3.peg.1723 or 525309.3.peg.1872 or 525309.3.peg.1907 | -
3HAD4M6: 4-methyl-3-hydroxy-hexanoyl-ACP hydro-lyase | 4-methyl-3-hydroxy-hexanoyl-ACP => 4-methyl-trans-hex-2-enoyl-ACP + Water | cytoplasm | 4.2.1.59 | 525309.3.peg.1720 or 525309.3.peg.1728 | -
EAR4M6x: 4-methyl-trans-hex-2-enoyl-ACPNAD+ oxidoreductase (A-specific) | 4-methyl-trans-hex-2-enoyl-ACP + proton + Nicotinamide adenine dinucleotide - reduced => 4-methyl-hexanoyl-ACP + Nicotinamide adenine dinucleotide | cytoplasm | 1.3.1.9 | 525309.3.peg.1716 | -
3OAS4M6: 4-methyl-hexanoyl-ACPmalonyl-[acyl-carrier-protein] C-acyltransferase (decarboxylating) | 4-methyl-hexanoyl-ACP + proton + Malonyl-[acyl-carrier protein] => 6-methyl-3-oxo-octanoyl-ACP + acyl carrier protein + Carbon dioxide | cytoplasm | 2.3.1.41 | 525309.3.peg.1722 and 525309.3.peg.1726 | -
3OAR6M8: 6-methyl-3-oxo-octanoyl-ACPNADP+ oxidoreductase | 6-methyl-3-oxo-octanoyl-ACP + proton + Nicotinamide adenine dinucleotide phosphate - reduced <=> 6-methyl-3-hydroxy-octanoyl-ACP + Nicotinamide adenine dinucleotide phosphate | cytoplasm | 1.1.1.100 | 525309.3.peg.1723 or 525309.3.peg.1872 or 525309.3.peg.1907 | -
3HAD6M8: 6-methyl-3-hydroxy-octanoyl-ACP hydro-lyase | 6-methyl-3-hydroxy-octanoyl-ACP => 6-methyl-trans-oct-2-enoyl-ACP + Water | cytoplasm | 4.2.1.59 | 525309.3.peg.1720 or 525309.3.peg.1728 | -
EAR6M8x: 6-methyl-trans-oct-2-enoyl-ACPNAD+ oxidoreductase (A-specific) | 6-methyl-trans-oct-2-enoyl-ACP + proton + Nicotinamide adenine dinucleotide - reduced => 6-methyl-octanoyl-ACP + Nicotinamide adenine dinucleotide | cytoplasm | 1.3.1.9 | 525309.3.peg.1716 | -
3OAS6M8: 6-methyl-octanoyl-ACPmalonyl-[acyl-carrier-protein] C-acyltransferase (decarboxylating) | 6-methyl-octanoyl-ACP + proton + Malonyl-[acyl-carrier protein] => 8-methyl-3-oxo-decanoyl-ACP + acyl carrier protein + Carbon dioxide | cytoplasm | 2.3.1.41 | 525309.3.peg.1722 and 525309.3.peg.1726 | -
3OAR8M10: 8-methyl-3-oxo-decanoyl-ACPNADP+ oxidoreductase | 8-methyl-3-oxo-decanoyl-ACP + proton + Nicotinamide adenine dinucleotide phosphate - reduced <=> 8-methyl-3-hydroxy-decanoyl-ACP + Nicotinamide adenine dinucleotide phosphate | cytoplasm | 1.1.1.100 | 525309.3.peg.1723 or 525309.3.peg.1872 or 525309.3.peg.1907 | -
3HAD8M10: 8-methyl-3-hydroxy-decanoyl-ACP hydro-lyase | 8-methyl-3-hydroxy-decanoyl-ACP => 8-methyl-trans-dec-2-enoyl-ACP + Water | cytoplasm | 4.2.1.59 | 525309.3.peg.1720 or 525309.3.peg.1728 | -
EAR8M10x: 8-methyl-trans-dec-2-enoyl-ACPNAD+ oxidoreductase (A-specific) | 8-methyl-trans-dec-2-enoyl-ACP + proton + Nicotinamide adenine dinucleotide - reduced => 8-methyl-decanoyl-ACP + Nicotinamide adenine dinucleotide | cytoplasm | 1.3.1.9 | 525309.3.peg.1716 | -
3OAS8M10: 8-methyl-decanoyl-ACPmalonyl-[acyl-carrier-protein] C-acyltransferase (decarboxylating) | 8-methyl-decanoyl-ACP + proton + Malonyl-[acyl-carrier protein] => 10-methyl-3-oxo-dodecanoyl-ACP + acyl carrier protein + Carbon dioxide | cytoplasm | 2.3.1.41 | 525309.3.peg.1722 and 525309.3.peg.1726 | -
3OAR10M12: 10-methyl-3-oxo-dodecanoyl-ACPNADP+ oxidoreductase | 10-methyl-3-oxo-dodecanoyl-ACP + proton + Nicotinamide adenine dinucleotide phosphate - reduced <=> 10-methyl-3-hydroxy-dodecanoyl-ACP + Nicotinamide adenine dinucleotide phosphate | cytoplasm | 1.1.1.100 | 525309.3.peg.1723 or 525309.3.peg.1872 or 525309.3.peg.1907 | -
3HAD10M12: 10-methyl-3-hydroxy-dodecanoyl-ACP hydro-lyase | 10-methyl-3-hydroxy-dodecanoyl-ACP => 10-methyl-trans-dodec-2-enoyl-ACP + Water | cytoplasm | 4.2.1.59 | 525309.3.peg.1720 or 525309.3.peg.1728 | -
EAR10M12x: 10-methyl-trans-dodec-2-enoyl-ACPNAD+ oxidoreductase (A-specific) | 10-methyl-trans-dodec-2-enoyl-ACP + proton + Nicotinamide adenine dinucleotide - reduced => 10-methyl-dodecanoyl-ACP + Nicotinamide adenine dinucleotide | cytoplasm | 1.3.1.9 | 525309.3.peg.1716 | -
3OAS10M12: 10-methyl-dodecanoyl-ACPmalonyl-[acyl-carrier-protein] C-acyltransferase (decarboxylating) | 10-methyl-dodecanoyl-ACP + proton + Malonyl-[acyl-carrier protein] => 12-methyl-3-oxo-tetra-decanoyl-ACP + acyl carrier protein + Carbon dioxide | cytoplasm | 2.3.1.41 | 525309.3.peg.1722 and 525309.3.peg.1726 | -
3OAR12M14: 12-methyl-3-oxo-tetra-decanoyl-ACPNADP+ oxidoreductase | 12-methyl-3-oxo-tetra-decanoyl-ACP + proton + Nicotinamide adenine dinucleotide phosphate - reduced <=> 12-methyl-3-hydroxy-tetra-decanoyl-ACP + Nicotinamide adenine dinucleotide phosphate | cytoplasm | 1.1.1.100 | 525309.3.peg.1723 or 525309.3.peg.1872 or 525309.3.peg.1907 | -
3HAD12M14: 12-methyl-3-hydroxy-tetra-decanoyl-ACP hydro-lyase | 12-methyl-3-hydroxy-tetra-decanoyl-ACP => 12-methyl-trans-tetra-dec-2-enoyl-ACP + Water | cytoplasm | 4.2.1.59 | 525309.3.peg.1720 or 525309.3.peg.1728 | -
EAR12M14x: 12-methyl-trans-tetra-dec-2-enoyl-ACPNAD+ oxidoreductase (A-specific) | 12-methyl-trans-tetra-dec-2-enoyl-ACP + proton + Nicotinamide adenine dinucleotide - reduced => 12-methyl-tetra-decanoyl-ACP + Nicotinamide adenine dinucleotide | cytoplasm | 1.3.1.9 | 525309.3.peg.1716 | -
3OAS12M14: 12-methyl-tetra-decanoyl-ACPmalonyl-[acyl-carrier-protein] C-acyltransferase (decarboxylating) | 12-methyl-tetra-decanoyl-ACP + proton + Malonyl-[acyl-carrier protein] => 14-methyl-3-oxo-hexa-decanoyl-ACP + acyl carrier protein + Carbon dioxide | cytoplasm | 2.3.1.41 | 525309.3.peg.1722 and 525309.3.peg.1726 | -
3OAR14M16: 14-methyl-3-oxo-hexa-decanoyl-ACPNADP+ oxidoreductase | 14-methyl-3-oxo-hexa-decanoyl-ACP + proton + Nicotinamide adenine dinucleotide phosphate - reduced <=> 14-methyl-3-hydroxy-hexa-decanoyl-ACP + Nicotinamide adenine dinucleotide phosphate | cytoplasm | 1.1.1.100 | 525309.3.peg.1723 or 525309.3.peg.1872 or 525309.3.peg.1907 | -
3HAD14M16: 14-methyl-3-hydroxy-hexa-decanoyl-ACP hydro-lyase | 14-methyl-3-hydroxy-hexa-decanoyl-ACP => 14-methyl-trans-hexa-dec-2-enoyl-ACP + Water | cytoplasm | 4.2.1.59 | 525309.3.peg.1720 or 525309.3.peg.1728 | -
EAR14M16x: 14-methyl-trans-hexa-dec-2-enoyl-ACPNAD+ oxidoreductase (A-specific) | 14-methyl-trans-hexa-dec-2-enoyl-ACP + proton + Nicotinamide adenine dinucleotide - reduced => 14-methyl-hexa-decanoyl-ACP + Nicotinamide adenine dinucleotide | cytoplasm | 1.3.1.9 | 525309.3.peg.1716 | -
HACD1: 3-hydroxyacyl-CoA dehydrogenase (acetoacetyl-CoA) | Acetoacetyl-CoA + proton + Nicotinamide adenine dinucleotide - reduced <=> (S)-3-hydroxybutanoyl-CoA(4-) + Nicotinamide adenine dinucleotide | cytoplasm | 1.1.1.35 | 525309.3.peg.344 | -
HACD2: 3-hydroxyacyl-CoA dehydrogenase (3-oxohexanoyl-CoA) | 3-Oxohexanoyl-CoA + proton + Nicotinamide adenine dinucleotide - reduced <=> (S)-3-Hydroxyhexanoyl-CoA + Nicotinamide adenine dinucleotide | cytoplasm | 1.1.1.35 | 525309.3.peg.344 | -
HACD3: 3-hydroxyacyl-CoA dehydrogenase (3-oxooctanoyl-CoA) | 3-Oxooctanoyl-CoA + proton + Nicotinamide adenine dinucleotide - reduced <=> (S)-3-Hydroxyoctanoyl-CoA + Nicotinamide adenine dinucleotide | cytoplasm | 1.1.1.35 | 525309.3.peg.344 | -
HACD4: 3-hydroxyacyl-CoA dehydrogenase (3-oxodecanoyl-CoA) | 3-Oxodecanoyl-CoA + proton + Nicotinamide adenine dinucleotide - reduced <=> (S)-3-Hydroxydecanoyl-CoA + Nicotinamide adenine dinucleotide | cytoplasm | 1.1.1.35 | 525309.3.peg.344 | -
HACD5: 3-hydroxyacyl-CoA dehydrogenase (3-oxododecanoyl-CoA) | 3-Oxododecanoyl-CoA + proton + Nicotinamide adenine dinucleotide - reduced <=> (S)-3-Hydroxydodecanoyl-CoA + Nicotinamide adenine dinucleotide | cytoplasm | 1.1.1.35 | 525309.3.peg.344 | -
HACD6: 3-hydroxyacyl-CoA dehydrogenase (3-oxotetradecanoyl-CoA) | 3-Oxotetradecanoyl-CoA + proton + Nicotinamide adenine dinucleotide - reduced <=> (S)-3-Hydroxytetradecanoyl-CoA + Nicotinamide adenine dinucleotide | cytoplasm | 1.1.1.35 | 525309.3.peg.344 | -
HACD7: 3-hydroxyacyl-CoA dehydrogenase (3-oxohexadecanoyl-CoA) | 3-oxopalmitoyl-CoA(4-) + proton + Nicotinamide adenine dinucleotide - reduced <=> (S)-3-Hydroxyhexadecanoyl-CoA + Nicotinamide adenine dinucleotide | cytoplasm | 1.1.1.35 | 525309.3.peg.344 | -
HACD9: 3-hydroxyacyl-CoA dehydrogenase (2-Methylacetoacetyl-CoA) | (2S,3S)-3-hydroxy-2-methylbutanoyl-CoA(4-) + Nicotinamide adenine dinucleotide <=> 2-methylacetoacetyl-CoA(4-) + proton + Nicotinamide adenine dinucleotide - reduced | cytoplasm | 1.1.1.35 | 525309.3.peg.344 | -
HADPCOADH3: 3-hydroxyadipyl-CoA dehydrogenase (NADH) | (3S)-3-Hydroxyadipyl-CoA + Nicotinamide adenine dinucleotide => proton + Nicotinamide adenine dinucleotide - reduced + 3-Oxoadipyl-CoA | cytoplasm | 1.1.1.35 | 525309.3.peg.344 | -
KAS14: beta-ketoacyl-ACP synthase | Acetyl-ACP + proton + Malonyl-[acyl-carrier protein] => acyl carrier protein + Acetoacetyl-ACP + Carbon dioxide | cytoplasm | 2.3.1.41 | 525309.3.peg.1722 and 525309.3.peg.1726 | -
3OAR40: 3-oxoacyl-[acyl-carrier-protein] reductase (n-C4:0) | Acetoacetyl-ACP + proton + Nicotinamide adenine dinucleotide phosphate - reduced <=> (3R)-3-Hydroxyacyl-[acyl-carrier protein] + Nicotinamide adenine dinucleotide phosphate | cytoplasm | 1.1.1.100 | 525309.3.peg.1723 or 525309.3.peg.1872 or 525309.3.peg.1907 | -
3HAD40: 3-hydroxyacyl-[acyl-carrier-protein] dehydratase (n-C4:0) | (3R)-3-Hydroxyacyl-[acyl-carrier protein] => But-2-enoyl-[acyl-carrier protein] + Water | cytoplasm | 4.2.1.59 | 525309.3.peg.1720 or 525309.3.peg.1728 | -
EAR40x: enoyl-[acyl-carrier-protein] reductase (NADH) (n-C4:0) | But-2-enoyl-[acyl-carrier protein] + proton + Nicotinamide adenine dinucleotide - reduced => Butyryl-ACP (n-C4:0ACP) + Nicotinamide adenine dinucleotide | cytoplasm | 1.3.1.9 | 525309.3.peg.1716 | -
3OAS60: 3-oxoacyl-[acyl-carrier-protein] synthase (n-C6:0) | Butyryl-ACP (n-C4:0ACP) + proton + Malonyl-[acyl-carrier protein] => 3-Oxohexanoyl-[acyl-carrier protein] + acyl carrier protein + Carbon dioxide | cytoplasm | 2.3.1.41 | 525309.3.peg.1722 and 525309.3.peg.1726 | -
3OAR60: 3-oxoacyl-[acyl-carrier-protein] reductase (n-C6:0) | 3-Oxohexanoyl-[acyl-carrier protein] + proton + Nicotinamide adenine dinucleotide phosphate - reduced <=> (R)-3-Hydroxyhexanoyl-[acyl-carrier protein] + Nicotinamide adenine dinucleotide phosphate | cytoplasm | 1.1.1.100 | 525309.3.peg.1723 or 525309.3.peg.1872 or 525309.3.peg.1907 | -
3HAD60: 3-hydroxyacyl-[acyl-carrier-protein] dehydratase (n-C6:0) | (R)-3-Hydroxyhexanoyl-[acyl-carrier protein] => Water + trans-Hex-2-enoyl-[acyl-carrier protein] | cytoplasm | 4.2.1.59 | 525309.3.peg.1720 or 525309.3.peg.1728 | -
EAR60x: enoyl-[acyl-carrier-protein] reductase (NADH) (n-C6:0) | proton + Nicotinamide adenine dinucleotide - reduced + trans-Hex-2-enoyl-[acyl-carrier protein] => Hexanoyl-ACP (n-C6:0ACP) + Nicotinamide adenine dinucleotide | cytoplasm | 1.3.1.9 | 525309.3.peg.1716 | -
3OAS80: 3-oxoacyl-[acyl-carrier-protein] synthase (n-C8:0) | proton + Hexanoyl-ACP (n-C6:0ACP) + Malonyl-[acyl-carrier protein] => 3-Oxooctanoyl-[acyl-carrier protein] + acyl carrier protein + Carbon dioxide | cytoplasm | 2.3.1.41 | 525309.3.peg.1722 and 525309.3.peg.1726 | -
3OAR80: 3-oxoacyl-[acyl-carrier-protein] reductase (n-C8:0) | 3-Oxooctanoyl-[acyl-carrier protein] + proton + Nicotinamide adenine dinucleotide phosphate - reduced <=> (R)-3-Hydroxyoctanoyl-[acyl-carrier protein] + Nicotinamide adenine dinucleotide phosphate | cytoplasm | 1.1.1.100 | 525309.3.peg.1723 or 525309.3.peg.1872 or 525309.3.peg.1907 | -
3HAD80: 3-hydroxyacyl-[acyl-carrier-protein] dehydratase (n-C8:0) | (R)-3-Hydroxyoctanoyl-[acyl-carrier protein] => Water + trans-Oct-2-enoyl-[acyl-carrier protein] | cytoplasm | 4.2.1.59 | 525309.3.peg.1720 or 525309.3.peg.1728 | -
EAR80x: enoyl-[acyl-carrier-protein] reductase (NADH) (n-C8:0) | proton + Nicotinamide adenine dinucleotide - reduced + trans-Oct-2-enoyl-[acyl-carrier protein] => Nicotinamide adenine dinucleotide + Octanoyl-ACP (n-C8:0ACP) | cytoplasm | 1.3.1.9 | 525309.3.peg.1716 | -
3OAS100: 3-oxoacyl-[acyl-carrier-protein] synthase (n-C10:0) | proton + Malonyl-[acyl-carrier protein] + Octanoyl-ACP (n-C8:0ACP) => 3-Oxodecanoyl-[acyl-carrier protein] + acyl carrier protein + Carbon dioxide | cytoplasm | 2.3.1.41 | 525309.3.peg.1722 and 525309.3.peg.1726 | -
3OAR100: 3-oxoacyl-[acyl-carrier-protein] reductase (n-C10:0) | 3-Oxodecanoyl-[acyl-carrier protein] + proton + Nicotinamide adenine dinucleotide phosphate - reduced <=> (R)-3-Hydroxydecanoyl-[acyl-carrier protein] + Nicotinamide adenine dinucleotide phosphate | cytoplasm | 1.1.1.100 | 525309.3.peg.1723 or 525309.3.peg.1872 or 525309.3.peg.1907 | -
3HAD100: 3-hydroxyacyl-[acyl-carrier-protein] dehydratase (n-C10:0) | (R)-3-Hydroxydecanoyl-[acyl-carrier protein] => Water + trans-Dec-2-enoyl-[acyl-carrier protein] | cytoplasm | 4.2.1.59 | 525309.3.peg.1720 or 525309.3.peg.1728 | -
EAR100x: enoyl-[acyl-carrier-protein] reductase (NADH) (n-C10:0) | proton + Nicotinamide adenine dinucleotide - reduced + trans-Dec-2-enoyl-[acyl-carrier protein] => Decanoyl-ACP (n-C10:0ACP) + Nicotinamide adenine dinucleotide | cytoplasm | 1.3.1.9 | 525309.3.peg.1716 | -
3OAS120: 3-oxoacyl-[acyl-carrier-protein] synthase (n-C12:0) | Decanoyl-ACP (n-C10:0ACP) + proton + Malonyl-[acyl-carrier protein] => 3-Oxododecanoyl-[acyl-carrier protein] + acyl carrier protein + Carbon dioxide | cytoplasm | 2.3.1.41 | 525309.3.peg.1722 and 525309.3.peg.1726 | -
3OAR120: 3-oxoacyl-[acyl-carrier-protein] reductase (n-C12:0) | 3-Oxododecanoyl-[acyl-carrier protein] + proton + Nicotinamide adenine dinucleotide phosphate - reduced <=> (R)-3-Hydroxydodecanoyl-[acyl-carrier protein] + Nicotinamide adenine dinucleotide phosphate | cytoplasm | 1.1.1.100 | 525309.3.peg.1723 or 525309.3.peg.1872 or 525309.3.peg.1907 | -
3HAD120: 3-hydroxyacyl-[acyl-carrier-protein] dehydratase (n-C12:0) | (R)-3-Hydroxydodecanoyl-[acyl-carrier protein] => Water + trans-Dodec-2-enoyl-[acyl-carrier protein] | cytoplasm | 4.2.1.59 | 525309.3.peg.1720 or 525309.3.peg.1728 | -
EAR120x: enoyl-[acyl-carrier-protein] reductase (NADH) (n-C12:0) | proton + Nicotinamide adenine dinucleotide - reduced + trans-Dodec-2-enoyl-[acyl-carrier protein] => Dodecanoyl-ACP (n-C12:0ACP) + Nicotinamide adenine dinucleotide | cytoplasm | 1.3.1.9 | 525309.3.peg.1716 | -
3OAS140: 3-oxoacyl-[acyl-carrier-protein] synthase (n-C14:0) | Dodecanoyl-ACP (n-C12:0ACP) + proton + Malonyl-[acyl-carrier protein] => 3-Oxotetradecanoyl-[acyl-carrier protein] + acyl carrier protein + Carbon dioxide | cytoplasm | 2.3.1.41 | 525309.3.peg.1722 and 525309.3.peg.1726 | -
3OAR140: 3-oxoacyl-[acyl-carrier-protein] reductase (n-C14:0) | 3-Oxotetradecanoyl-[acyl-carrier protein] + proton + Nicotinamide adenine dinucleotide phosphate - reduced <=> (R)-3-Hydroxytetradecanoyl-[acyl-carrier protein] + Nicotinamide adenine dinucleotide phosphate | cytoplasm | 1.1.1.100 | 525309.3.peg.1723 or 525309.3.peg.1872 or 525309.3.peg.1907 | -
3HAD140: 3-hydroxyacyl-[acyl-carrier-protein] dehydratase (n-C14:0) | (R)-3-Hydroxytetradecanoyl-[acyl-carrier protein] => Water + trans-Tetradec-2-enoyl-[acyl-carrier protein] | cytoplasm | 4.2.1.59 | 525309.3.peg.1720 or 525309.3.peg.1728 | -
EAR140x: enoyl-[acyl-carrier-protein] reductase (NADH) (n-C14:0) | proton + Nicotinamide adenine dinucleotide - reduced + trans-Tetradec-2-enoyl-[acyl-carrier protein] => Myristoyl-ACP (n-C14:0ACP) + Nicotinamide adenine dinucleotide | cytoplasm | 1.3.1.9 | 525309.3.peg.1716 | -
3OAS160: 3-oxoacyl-[acyl-carrier-protein] synthase (n-C16:0) | proton + Malonyl-[acyl-carrier protein] + Myristoyl-ACP (n-C14:0ACP) => 3-Oxohexadecanoyl-[acyl-carrier protein] + acyl carrier protein + Carbon dioxide | cytoplasm | 2.3.1.41 | 525309.3.peg.1722 and 525309.3.peg.1726 | -
3OAR160: 3-oxoacyl-[acyl-carrier-protein] reductase (n-C16:0) | 3-Oxohexadecanoyl-[acyl-carrier protein] + proton + Nicotinamide adenine dinucleotide phosphate - reduced <=> R-3-hydroxypalmitoyl-[acyl-carrier protein] + Nicotinamide adenine dinucleotide phosphate | cytoplasm | 1.1.1.100 | 525309.3.peg.1723 or 525309.3.peg.1872 or 525309.3.peg.1907 | -
3HAD160: 3-hydroxyacyl-[acyl-carrier-protein] dehydratase (n-C16:0) | R-3-hydroxypalmitoyl-[acyl-carrier protein] => Water + trans-Hexadec-2-enoyl-[acyl-carrier protein] | cytoplasm | 4.2.1.59 | 525309.3.peg.1720 or 525309.3.peg.1728 | -
EAR160x: enoyl-[acyl-carrier-protein] reductase (NADH) (n-C16:0) | proton + Nicotinamide adenine dinucleotide - reduced + trans-Hexadec-2-enoyl-[acyl-carrier protein] => Nicotinamide adenine dinucleotide + Palmitoyl-ACP (n-C16:0ACP) | cytoplasm | 1.3.1.9 | 525309.3.peg.1716 | -
3OAS180: 3-oxoacyl-[acyl-carrier-protein] synthase (n-C18:0) | proton + Malonyl-[acyl-carrier protein] + Palmitoyl-ACP (n-C16:0ACP) => 3-Oxooctadecanoyl-[acyl-carrier protein] + acyl carrier protein + Carbon dioxide | cytoplasm | 2.3.1.41 | 525309.3.peg.1722 and 525309.3.peg.1726 | -
3OAR180: 3-oxoacyl-[acyl-carrier-protein] reductase (n-C18:0) | 3-Oxooctadecanoyl-[acyl-carrier protein] + proton + Nicotinamide adenine dinucleotide phosphate - reduced <=> (R)-3-Hydroxyoctadecanoyl-[acyl-carrier protein] + Nicotinamide adenine dinucleotide phosphate | cytoplasm | 1.1.1.100 | 525309.3.peg.1723 or 525309.3.peg.1872 or 525309.3.peg.1907 | -
3HAD180: 3-hydroxyacyl-[acyl-carrier-protein] dehydratase (n-C18:0) | (R)-3-Hydroxyoctadecanoyl-[acyl-carrier protein] => Water + trans-octadec-2-enoyl-[acyl-carrier protein] | cytoplasm | 4.2.1.59 | 525309.3.peg.1720 or 525309.3.peg.1728 | -
EAR180x: enoyl-[acyl-carrier-protein] reductase (NADH) (n-C18:0) | proton + Nicotinamide adenine dinucleotide - reduced + trans-octadec-2-enoyl-[acyl-carrier protein] => Nicotinamide adenine dinucleotide + Octadecanoyl-ACP (n-C18:0ACP) | cytoplasm | 1.3.1.9 | 525309.3.peg.1716 | -

Genes: 525309.3.peg.1720, 525309.3.peg.1728, 525309.3.peg.1723, 525309.3.peg.1872, 525309.3.peg.1907, 525309.3.peg.1722, 525309.3.peg.1726, 525309.3.peg.1716, 525309.3.peg.344